Disease: peptic ulcer disease
Species: Mus musculus
Database: Rat Genome Database disease ontology annotations
Description: Ulcer that occurs in the regions of the GASTROINTESTINAL TRACT which come into contact with GASTRIC JUICE containing PEPSIN and GASTRIC ACID. It occurs when there are defects in the MUCOSA barrier. The common forms of peptic ulcers are associated with HELICOBACTER PYLORI and the consumption of nonsteroidal anti-inflammatory drugs (NSAIDS).
Identifier: DOID:750
Synonyms: acute peptic ulcer with hemorrhage; acute peptic ulcer with hemorrhage and perforation; acute peptic ulcer without hemorrhage and without perforation; gastroduodenal ulcer; gastroduodenal ulcers; marginal ulcer
Parent terms: is a duodenum disease; is a stomach disease; is a Ulcer
Child terms with annotated genes: Zollinger-Ellison syndrome (3); gastric ulcer (57); peptic esophagitis (17); duodenal ulcer (16)
Evidence codes: ISO sequence orthology

Genes annotated directly (11):
- Hmox1 (heme oxygenase 1): ISO PMID:20610858
- Hpgd (hydroxyprostaglandin dehydrogenase 15 (NAD)): treatment, ISO PMID:23884819
- Il27 (interleukin 27): ISO PMID:21791025
- H2-Eb1 (histocompatibility 2, class II antigen E beta): susceptibility, ISO PMID:20405713
- Cnr1 (cannabinoid receptor 1): ISO PMID:19827302
- Edn1 (endothelin 1): ISO from CTD PMID:16384872
- Il33 (interleukin 33): susceptibility, ISO PMID:31491552
- Gsr (glutathione reductase): treatment, ISO PMID:24480520
- Gast (gastrin): ISO from CTD PMID:10700044
- Il1b (interleukin 1 beta): ISO from CTD PMID:19448967
- Cyp2c38 (cytochrome P450, family 2, subfamily c, polypeptide 38): susceptibility, ISO PMID:23267857 | treatment, ISO PMID:9867757

Further genes annotated to more specific terms (85):
Abo Aco1 Ada Adm Agt Alb Angpt1 Angpt2 Bad Bcl2 Bcl2l1 Bmp4 Casp3 Cat Cblif Cck Ccl5 Cftr Cldn3 Cldn4 Col18a1 Cxcl15 Efemp1 Egf Egfr
Egr1 Epo F11r F13a1 Fas Fasl Fgf2 Fos Foxo4 Ghrl Hrh3 Iapp Idua Igf1r Il13 Il23a Il25 Il5 Kcna1 Lep Mapk1 Mapk3 Mir223 Mir29a Mmp13
Mmp2 Mmp3 Mmp9 Muc5ac Muc6 Nos2 Nos3 Nrg1 Oxt Oxtr Pla2g4a Psca Psmb9 Psmc5 Ptger1 Ptger2 Ptges Ptgs1 Ptgs2 Setd5 Slc11a2 Sst Stat3 Stk11 Tek
Tff1 Tfrc Tgfb1 Timp1 Tjp1 Tnf Trpv1 Vdr Vegfa Vgf
